Organism: Cucumis sativus
Source: MapMan bin assignment (MapMan store resource 536)

Subgroup 1 (9):
csav3_3g025010, csav3_6g012690, csav3_2g002200, csav3_6g001490, csav3_4g025620, csav3_6g000550, csav3_4g037890, csav3_3g034450, csav3_7g033400

Subgroup 2 (1):
csav3_7g022910

Subgroup 3 (1):
csav3_4g007580

MapMan bin: Multi-process regulation > ROP-GTPase regulatory system > RopGEF guanine nucleotide exchange factor activities
Identifier: 27.5.3
Parent bin: Multi-process regulation > ROP-GTPase regulatory system
Child terms with annotated genes: Multi-process regulation > ROP-GTPase regulatory system > RopGEF guanine nucleotide exchange factor activities > exchange factor (PRONE) (9); Multi-process regulation > ROP-GTPase regulatory system > RopGEF guanine nucleotide exchange factor activities > exchange factor (SPIKE) (1); Multi-process regulation > ROP-GTPase regulatory system > RopGEF guanine nucleotide exchange factor activities > exchange factor (SWAP70) (1)
